A KEGG organism pathway
Organism: Hyaena hyaena (striped hyena) (Eukaryotes > Animals > Mammals > Carnivora)
Genes are placed on KEGG's reference pathway by orthology. The organism may not use every step.

Reactions:
  beta-Carotene => Retinal. beta-Carotene + Oxygen <=> 2 Retinal (R00032, EC 1.13.11.63). Catalysed by beta-carotene 15,15'-dioxygenase: BCO1 (120228696).
  Retinal => Retinoate. Retinal + NAD+ + H2O <=> Retinoate + NADH + H+ (R02123, EC 1.2.1.36). Catalysed by retinal dehydrogenase: ALDH1A1 (120238019), ALDH1A3 (120233703), ALDH1A2 (120230876).
  Retinoate => all-trans-Retinoyl-beta-glucuronide. Retinoate + UDP-glucuronate <=> all-trans-Retinoyl-beta-glucuronide + UDP (R02902, EC 2.4.1.17). Catalysed by glucuronosyltransferase: 120233357, 120233379, 120222184, 120244970.
  Retinoate => all-trans-18-Hydroxyretinoic acid. Retinoate + [Reduced NADPH---hemoprotein reductase] + Oxygen <=> all-trans-18-Hydroxyretinoic acid + [Oxidized NADPH---hemoprotein reductase] + H2O (R08390, EC 1.14.14.1, 1.14.14.-). Catalysed by cytochrome P450 family 1 subfamily A1: 120235772; cytochrome P450 family 2 subfamily A: 120241873, 120239758; cytochrome P450 family 2 subfamily B: 120243430; cytochrome P450 family 2 subfamily C: 120230588, 120230589, 120230594; cytochrome P450 family 3 subfamily A: 120225539, 120227384, 120227978; long-chain fatty acid omega-monooxygenase: 120226329, 120227720, 120227630; cytochrome P450 family 26 subfamily A: 120230610; cytochrome P450 family 26 subfamily B: 120248510; cytochrome P450 family 26 subfamily C: 120230550.
  Retinoate => all-trans-5,6-Epoxyretinoic acid. Retinoate + NADPH + H+ + Oxygen <=> all-trans-5,6-Epoxyretinoic acid + NADP+ + H2O (R08391, EC 1.14.14.1). Catalysed by cytochrome P450 family 2 subfamily A: 120241873, 120239758; cytochrome P450 family 2 subfamily B: 120243430; cytochrome P450 family 2 subfamily S1: 120240193; cytochrome P450 family 3 subfamily A: 120225539, 120227384, 120227978.
  Retinoate => all-trans-4-Hydroxyretinoic acid. Retinoate + [Reduced NADPH---hemoprotein reductase] + Oxygen <=> all-trans-4-Hydroxyretinoic acid + [Oxidized NADPH---hemoprotein reductase] + H2O (R08392, EC 1.14.14.1, 1.14.14.-). Catalysed by cytochrome P450 family 1 subfamily A1: 120235772; cytochrome P450 family 1 subfamily A2: 120235751; cytochrome P450 family 2 subfamily A: 120241873, 120239758; cytochrome P450 family 2 subfamily B: 120243430; cytochrome P450 family 2 subfamily C: 120230588, 120230589, 120230594; cytochrome P450 family 2 subfamily S1: 120240193; cytochrome P450 family 2 subfamily W1: 120227918; cytochrome P450 family 3 subfamily A: 120225539, 120227384, 120227978; cytochrome P450 family 26 subfamily A: 120230610; cytochrome P450 family 26 subfamily B: 120248510; cytochrome P450 family 26 subfamily C: 120230550.
  Retinal => Retinoate. Retinal + Oxygen + H2O <=> Retinoate + Hydrogen peroxide (R02125, EC 1.2.3.1). Catalysed by aldehyde oxidase: AOX1 (120220681).
  11-cis-Retinal <=> 11-cis-Retinol. 11-cis-Retinol + NAD+ <=> 11-cis-Retinal + NADH + H+ (R03048, EC 1.1.1.315, 1.1.1.-). Catalysed by 11-cis-retinol dehydrogenase / 3alpha-hydroxysteroid dehydrogenase: RDH5 (120219944); retinol dehydrogenase 10: RDH10 (120235876).
  11-cis-Retinol => 11-cis-Retinyl palmitate. Palmitoyl-CoA + 11-cis-Retinol <=> CoA + 11-cis-Retinyl palmitate (R08381, EC 2.3.1.76). Catalysed by diacylglycerol O-acyltransferase 1: DGAT1 (120246564).
  11-cis-Retinol => 11-cis-Retinyl palmitate. Palmitoylphosphatidylcholine + 11-cis-Retinol <=> 11-cis-Retinyl palmitate + 2-Acyl-sn-glycero-3-phosphocholine (R08389, EC 2.3.1.135). Catalysed by phosphatidylcholine-retinol O-acyltransferase: LRAT (120221623).
  11-cis-Retinal <=> 11-cis-Retinol. 11-cis-Retinol + NADP+ <=> 11-cis-Retinal + NADPH + H+ (R08380, EC 1.1.1.-). Catalysed by retinol dehydrogenase 10: RDH10; retinol dehydrogenase 11: RDH11 (120237440).
  9-cis-Retinol <=> 9-cis-Retinal. 9-cis-Retinol + NAD+ <=> 9-cis-Retinal + NADH + H+ (R08382, EC 1.1.1.315). Catalysed by 11-cis-retinol dehydrogenase / 3alpha-hydroxysteroid dehydrogenase: RDH5.
  9-cis-Retinal => 9-cis-Retinoic acid. 9-cis-Retinal + Oxygen + H2O <=> 9-cis-Retinoic acid + Hydrogen peroxide (R08384, EC 1.2.3.1). Catalysed by aldehyde oxidase: AOX1.
  9-cis-Retinal => 9-cis-Retinoic acid. 9-cis-Retinal + NAD+ + H2O <=> 9-cis-Retinoic acid + NADH + H+ (R08385, EC 1.2.1.36). Catalysed by retinal dehydrogenase: ALDH1A1, ALDH1A3, ALDH1A2.
  9-cis-Retinol <=> 9-cis-Retinal. 9-cis-Retinol + NADP+ <=> 9-cis-Retinal + NADPH + H+ (R08383, EC 1.1.1.-). Catalysed by dehydrogenase/reductase SDR family member 4: 120247028; retinol dehydrogenase 11: RDH11; retinol dehydrogenase 12: RDH12 (120237433).
  Retinol <=> Retinal. Retinol + NAD+ <=> Retinal + NADH + H+ (R02124, EC 1.1.1.1, 1.1.1.105). Catalysed by S-(hydroxymethyl)glutathione dehydrogenase / alcohol dehydrogenase: 120231866, ADH5 (120246611); retinol dehydrogenase / 3alpha-hydroxysteroid dehydrogenase: DHRS9 (120242855); retinol dehydrogenase 16: RDH16 (120224882); 17beta-estradiol 17-dehydrogenase / all-trans-retinol dehydrogenase (NAD+) / 3alpha(17beta)-hydroxysteroid dehydrogenase (NAD+): HSD17B6 (120224864); alcohol dehydrogenase 1/7: 120246622; alcohol dehydrogenase 4: ADH4 (120246619); all-trans-retinol dehydrogenase (NAD+): SDR16C5 (120222469).
  Retinol => Retinyl ester. Acyl-CoA + Retinol <=> CoA + Retinyl ester (R02366, EC 2.3.1.76). Catalysed by diacylglycerol O-acyltransferase 1: DGAT1; diacylglycerol O-acyltransferase 2-like protein 4: AWAT2 (120246057).
  Retinyl ester => Retinol. Retinyl palmitate + H2O <=> Retinol + Hexadecanoic acid (R02368, EC 3.1.1.-). Catalysed by patatin-like phospholipase domain-containing protein 4: PNPLA4 (120235974).
  Retinol <=> Retinyl palmitate. Palmitoyl-CoA + Retinol <=> CoA + Retinyl palmitate (R02367, EC 2.3.1.76). Catalysed by diacylglycerol O-acyltransferase 1: DGAT1; diacylglycerol O-acyltransferase 2-like protein 4: AWAT2.
  Retinol => all-trans-13,14-Dihydroretinol. all-trans-13,14-Dihydroretinol + Acceptor <=> Retinol + Reduced acceptor (R07163, EC 1.3.99.23). Catalysed by all-trans-retinol 13,14-reductase: RETSAT (120220476).
  Retinol <=> Retinal. Retinol + NADP+ <=> Retinal + NADPH + H+ (R08379, EC 1.1.1.300, 1.1.1.-). Catalysed by short-chain dehydrogenase/reductase 3: DHRS3 (120224913); dehydrogenase/reductase SDR family member 4: 120247028; retinol dehydrogenase 8: RDH8 (120244457); retinol dehydrogenase 10: RDH10; retinol dehydrogenase 11: RDH11; retinol dehydrogenase 12: RDH12; retinol dehydrogenase 13: RDH13 (120239761).
  Retinol => Retinyl ester. Phosphatidylcholine + Retinol <=> 2-Acyl-sn-glycero-3-phosphocholine + Retinyl ester (R08387, EC 2.3.1.135). Catalysed by phosphatidylcholine-retinol O-acyltransferase: LRAT.
  Retinyl ester => 11-cis-Retinol. Retinyl ester + H2O <=> 11-cis-Retinol + Fatty acid (R08388, EC 3.1.1.64). Catalysed by retinoid isomerohydrolase / lutein isomerase: RPE65 (120220328).
  Retinol => all-trans-3,4-Didehydroretinol. Retinol + 2 Reduced adrenal ferredoxin + 2 H+ + Oxygen <=> all-trans-3,4-Didehydroretinol + 2 Oxidized adrenal ferredoxin + 2 H2O (R11952, EC 1.14.19.53). Catalysed by all-trans-retinol 3,4-desaturase: 120245941.

Compounds on the reference map, across all species:
Retinal; Retinol; Retinoate; Rhodopsin; 11-cis-Retinol; Retinyl ester; beta-Carotene; 11-cis-Retinal; Retinyl palmitate; 11-cis-Retinyl palmitate; Bathorhodopsin; Lumirhodopsin; Metarhodopsin; Iodopsin; all-trans-Retinoyl-beta-glucuronide; all-trans-13,14-Dihydroretinol; 9-cis-Retinoic acid; all-trans-4-Hydroxyretinoic acid; all-trans-4-Oxoretinoic acid; all-trans-18-Hydroxyretinoic acid; all-trans-5,6-Epoxyretinoic acid; 9-cis-Retinal; 9-cis-Retinol; 4-Oxoretinol; all-trans-3,4-Didehydroretinol

Name of this pathway: Retinol metabolism - Hyaena hyaena (striped hyena)
KEGG pathway hhv00830
Class: Metabolism > Metabolism of cofactors and vitamins
